MapMan bin: Multi-process regulation > G-protein-dependent signalling > heterotrimeric G-protein complex > component beta
Species: Brachypodium distachyon
Database: MapMan bin assignment (PLAZA 5.0)
Identifier: 27.9.2.3
Parent bin: Multi-process regulation > G-protein-dependent signalling > heterotrimeric G-protein complex

Genes assigned to this bin (1):
- LOC100823844 (guanine nucleotide-binding protein subunit beta)
